Terpenoid biosynthesis in Talaromyces pinophilus

Class: Secondary metabolite biosynthesis. Proteins placed by automatic annotation (unreviewed entries).

Member: 4-hydroxybenzoate polyprenyltransferase (EC 2.5.1.39). Genes: TCE0_034r09875 (A0A6V8HE89)
  an all-trans-polyprenyl diphosphate + 4-hydroxybenzoate = a 4-hydroxy-3-(all-trans-polyprenyl)benzoate + diphosphate [RHEA:44504]
Other members. Genes: TCE0_017f04049 (A0A6V8H4D7)
